Organism: Lolium perenne
Source: MapMan bin assignment (PLAZA 5.0)

Genes assigned to this bin (1):
- V3.Lp_chr5_0G8998

MapMan bin: Cell cycle organisation > mitosis and meiosis > meiotic recombination > meiotic double strand break initiation > accessory protein (DFO)
Identifier: 13.3.5.2.5
Parent bin: Cell cycle organisation > mitosis and meiosis > meiotic recombination > meiotic double strand break initiation
